# Phytohormone action > brassinosteroid > biosynthesis > steroid 22-alpha-hydroxylase (DWF4)

Organism: Davidia involucrata
Source: MapMan bin assignment (PLAZA 5.0)

Genes assigned to this bin (2):
- Dinv26827
- Dinv39976

Identifier: 11.3.1.1
Parent bin: Phytohormone action > brassinosteroid > biosynthesis
